ecModel_batch_curated (Yeast-Species-GEMs, ec_Naumovozyma_castellii_GEM): Riboflavin metabolism
Organism: Naumovozyma castellii
8 reactions and 8 genes.

1. GTP cyclohydrolase II (r_0525), EC 3.5.4.25
   GTP + 3 H2O => 2,5-diamino-4-hydroxy-6-(5-phosphoribosylamino)pyrimidine + diphosphate + formate + 2 H+  (cytoplasm)
   Genes: G0V851_NAUCC

2. 2,5-diamino-6-ribosylamino-4(3H)-pyrimidinone 5'-phosphate reductase (NADPH) (r_0015), EC 1.1.1.302
   2,5-diamino-4-hydroxy-6-(5-phosphoribosylamino)pyrimidine + H+ + NADPH => 2,5-diamino-6-(5-phosphono)ribitylamino-4(3H)-pyrimidinone + NADP(+)  (cytoplasm)
   Genes: G0VK72_NAUCC

3. 2,5-diamino-6-ribitylamino-4(3H)-pyrimidinone 5'-phosphate deaminase (r_0014), EC 3.5.4.26, 5.4.99.28
   2,5-diamino-6-(5-phosphono)ribitylamino-4(3H)-pyrimidinone + H+ + H2O => 5-amino-6-(5-phosphoribitylamino)uracil + ammonium  (cytoplasm)
   Genes: G0VK46_NAUCC or G0VCY0_NAUCC

4. riboflavin kinase (r_0966), EC 2.7.1.26
   ATP + riboflavin => ADP + FMN + H+  (mitochondrion)
   Genes: G0VBM2_NAUCC

5. riboflavin synthase (r_0968), EC 2.5.1.9
   2 6,7-dimethyl-8-(1-D-ribityl)lumazine => 5-amino-6-(D-ribitylamino)uracil + riboflavin  (cytoplasm)
   Genes: G0VFJ8_NAUCC

6. riboflavin kinase (r_0965), EC 2.7.1.26
   ATP + riboflavin => ADP + FMN + H+  (cytoplasm)
   Genes: G0VBM2_NAUCC

7. FMN adenylyltransferase (r_0440), EC 2.7.7.2
   ATP + FMN + H+ => diphosphate + FAD  (cytoplasm)
   Genes: G0VK53_NAUCC

8. 3,4-dihydroxy-2-butanone-4-phosphate synthase (No1) (r_0038No1)
   D-ribulose 5-phosphate + 3.9683e-05 prot_G0VK82 => 2-hydroxy-3-oxobutyl phosphate + formate + H+  (cytoplasm)
   Genes: G0VK82_NAUCC

Genes: G0VK46_NAUCC, G0VCY0_NAUCC, G0VK72_NAUCC, G0VK53_NAUCC, G0V851_NAUCC, G0VBM2_NAUCC, G0VFJ8_NAUCC, G0VK82_NAUCC